A KEGG organism pathway
Organism: Tenacibaculum maritimum (Prokaryotes > Bacteria > Bacteroidota > Tenacibaculum)
Projected from a reference pathway through KEGG orthologs, so not all of it need apply to this organism.

## Reactions
- UDP-N-acetyl-alpha-D-glucosamine => UDP-N-acetyl-3-(1-carboxyvinyl)-D-glucosamine. Phosphoenolpyruvate + UDP-N-acetyl-alpha-D-glucosamine <=> UDP-N-acetyl-3-(1-carboxyvinyl)-D-glucosamine + Orthophosphate (R00660, EC 2.5.1.7). Catalysed by UDP-N-acetylglucosamine 1-carboxyvinyltransferase: murA (MARIT_1839).
- UDP-N-acetyl-3-(1-carboxyvinyl)-D-glucosamine => UDP-N-acetylmuramate. UDP-N-acetylmuramate + NAD+ <=> UDP-N-acetyl-3-(1-carboxyvinyl)-D-glucosamine + NADH + H+ (R03191, EC 1.3.1.98). Catalysed by UDP-N-acetylmuramate dehydrogenase: murB (MARIT_1676).
- UDP-N-acetylmuramate => UDP-N-acetylmuramoyl-L-alanine. ATP + UDP-N-acetylmuramate + L-Alanine <=> ADP + Orthophosphate + UDP-N-acetylmuramoyl-L-alanine (R03193, EC 6.3.2.8). Catalysed by UDP-N-acetylmuramate--alanine ligase: murC (MARIT_0538).
- UDP-N-acetylmuramoyl-L-alanine => UDP-N-acetylmuramoyl-L-alanyl-D-glutamate. ATP + UDP-N-acetylmuramoyl-L-alanine + D-Glutamate <=> ADP + Orthophosphate + UDP-N-acetylmuramoyl-L-alanyl-D-glutamate (R02783, EC 6.3.2.9). Catalysed by UDP-N-acetylmuramoylalanine--D-glutamate ligase: murD (MARIT_0535).
- UDP-N-acetylmuramoyl-L-alanyl-gamma-D-glutamyl-L-lysine + D-Alanyl-D-alanine => UDPMurNAc(oyl-L-Ala-D-gamma-Glu-L-Lys-D-Ala-D-Ala). ATP + UDP-N-acetylmuramoyl-L-alanyl-gamma-D-glutamyl-L-lysine + D-Alanyl-D-alanine <=> ADP + Orthophosphate + UDPMurNAc(oyl-L-Ala-D-gamma-Glu-L-Lys-D-Ala-D-Ala) (R04573, EC 6.3.2.10). Catalysed by UDP-N-acetylmuramoyl-tripeptide--D-alanyl-D-alanine ligase: murF (MARIT_0897).
- UDPMurNAc(oyl-L-Ala-D-gamma-Glu-L-Lys-D-Ala-D-Ala) + di-trans,poly-cis-Undecaprenyl phosphate => MurAc(oyl-L-Ala-D-gamma-Glu-L-Lys-D-Ala-D-Ala)-diphospho-undecaprenol. UDPMurNAc(oyl-L-Ala-D-gamma-Glu-L-Lys-D-Ala-D-Ala) + di-trans,poly-cis-Undecaprenyl phosphate <=> UMP + MurAc(oyl-L-Ala-D-gamma-Glu-L-Lys-D-Ala-D-Ala)-diphospho-undecaprenol (R05629, EC 2.7.8.13). Catalysed by phospho-N-acetylmuramoyl-pentapeptide-transferase: mraY (MARIT_0534).
- MurAc(oyl-L-Ala-D-gamma-Glu-L-Lys-D-Ala-D-Ala)-diphospho-undecaprenol => Undecaprenyl-diphospho-N-acetylmuramoyl-(N-acetylglucosamine)-L-alanyl-gamma-D-glutamyl-L-lysyl-D-alanyl-D-alanine. MurAc(oyl-L-Ala-D-gamma-Glu-L-Lys-D-Ala-D-Ala)-diphospho-undecaprenol + UDP-N-acetyl-alpha-D-glucosamine <=> Undecaprenyl-diphospho-N-acetylmuramoyl-(N-acetylglucosamine)-L-alanyl-gamma-D-glutamyl-L-lysyl-D-alanyl-D-alanine + UDP (R05662, EC 2.4.1.227). Catalysed by UDP-N-acetylglucosamine--N-acetylmuramyl-(pentapeptide) pyrophosphoryl-undecaprenol N-acetylglucosamine transferase: murG (MARIT_0537).
- UDP-N-acetylmuramoyl-L-alanyl-D-glutamate => UDP-N-acetylmuramoyl-L-alanyl-gamma-D-glutamyl-meso-2,6-diaminopimelate. ATP + UDP-N-acetylmuramoyl-L-alanyl-D-glutamate + meso-2,6-Diaminoheptanedioate <=> ADP + Orthophosphate + UDP-N-acetylmuramoyl-L-alanyl-gamma-D-glutamyl-meso-2,6-diaminopimelate (R02788, EC 6.3.2.13). Catalysed by UDP-N-acetylmuramoyl-L-alanyl-D-glutamate--2,6-diaminopimelate ligase: murE (MARIT_0533).
- UDP-N-acetylmuramoyl-L-alanyl-gamma-D-glutamyl-meso-2,6-diaminopimelate + D-Alanyl-D-alanine => UDP-N-acetylmuramoyl-L-alanyl-D-glutamyl-6-carboxy-L-lysyl-D-alanyl-D-alanine. ATP + UDP-N-acetylmuramoyl-L-alanyl-gamma-D-glutamyl-meso-2,6-diaminopimelate + D-Alanyl-D-alanine <=> ADP + Orthophosphate + UDP-N-acetylmuramoyl-L-alanyl-D-glutamyl-6-carboxy-L-lysyl-D-alanyl-D-alanine (R04617, EC 6.3.2.10). Catalysed by UDP-N-acetylmuramoyl-tripeptide--D-alanyl-D-alanine ligase: murF.
- UDP-N-acetylmuramoyl-L-alanyl-D-glutamyl-6-carboxy-L-lysyl-D-alanyl-D-alanine + di-trans,poly-cis-Undecaprenyl phosphate => Undecaprenyl-diphospho-N-acetylmuramoyl-L-alanyl-D-glutamyl-meso-2,6-diaminopimeloyl-D-alanyl-D-alanine. UDP-N-acetylmuramoyl-L-alanyl-D-glutamyl-6-carboxy-L-lysyl-D-alanyl-D-alanine + di-trans,poly-cis-Undecaprenyl phosphate <=> UMP + Undecaprenyl-diphospho-N-acetylmuramoyl-L-alanyl-D-glutamyl-meso-2,6-diaminopimeloyl-D-alanyl-D-alanine (R05630, EC 2.7.8.13). Catalysed by phospho-N-acetylmuramoyl-pentapeptide-transferase: mraY.
- Undecaprenyl-diphospho-N-acetylmuramoyl-L-alanyl-D-glutamyl-meso-2,6-diaminopimeloyl-D-alanyl-D-alanine => Undecaprenyl-diphospho-N-acetylmuramoyl-(N-acetylglucosamine)-L-alanyl-D-glutamyl-meso-2,6-diaminopimeloyl-D-alanyl-D-alanine. Undecaprenyl-diphospho-N-acetylmuramoyl-L-alanyl-D-glutamyl-meso-2,6-diaminopimeloyl-D-alanyl-D-alanine + UDP-N-acetyl-alpha-D-glucosamine <=> Undecaprenyl-diphospho-N-acetylmuramoyl-(N-acetylglucosamine)-L-alanyl-D-glutamyl-meso-2,6-diaminopimeloyl-D-alanyl-D-alanine + UDP (R05032, EC 2.4.1.227). Catalysed by UDP-N-acetylglucosamine--N-acetylmuramyl-(pentapeptide) pyrophosphoryl-undecaprenol N-acetylglucosamine transferase: murG.
- UDP-N-acetyl-3-(1-carboxyvinyl)-D-glucosamine => UDP-N-acetylmuramate. UDP-N-acetylmuramate + NADP+ <=> UDP-N-acetyl-3-(1-carboxyvinyl)-D-glucosamine + NADPH + H+ (R03192, EC 1.3.1.98). Catalysed by UDP-N-acetylmuramate dehydrogenase: murB.
- D-Alanine <=> D-Alanyl-D-alanine. ATP + 2 D-Alanine <=> ADP + Orthophosphate + D-Alanyl-D-alanine (R01150, EC 6.3.2.4). Catalysed by D-alanine-D-alanine ligase: ddl (MARIT_2087).
- trans,trans-Farnesyl diphosphate => di-trans,poly-cis-Undecaprenyl diphosphate. trans,trans-Farnesyl diphosphate + 8 Isopentenyl diphosphate <=> di-trans,poly-cis-Undecaprenyl diphosphate + 8 Diphosphate (R06447, EC 2.5.1.31). Catalysed by undecaprenyl diphosphate synthase: ispU (MARIT_2668).
- di-trans,poly-cis-Undecaprenyl diphosphate => di-trans,poly-cis-Undecaprenyl phosphate. di-trans,poly-cis-Undecaprenyl diphosphate + H2O <=> di-trans,poly-cis-Undecaprenyl phosphate + Orthophosphate (R05627, EC 3.6.1.27). Catalysed by undecaprenyl-diphosphatase: uppP (MARIT_0375); undecaprenyl-diphosphatase: MARIT_2194, MARIT_3081.

## Other genes on the map
- MARIT_0245: Penicillin-binding protein 1A, family GT51 [K05366; EC 2.4.99.28, 3.4.16.4]
- MARIT_1780: Penicillin-binding protein 1C, family GT51 [K05367; EC 2.4.99.28]
- pbpA (MARIT_0601): Penicillin-binding protein 2. Peptidoglycan glycosyltransferase [K05515; EC 3.4.16.4]
- pbpB (MARIT_0532): Penicillin-binding protein [K03587; EC 3.4.16.4]

This pathway is Peptidoglycan biosynthesis - Tenacibaculum maritimum.
KEGG pathway tmar00550
Class: Metabolism > Glycan biosynthesis and metabolism

Peptidoglycan is a macromolecule made of long aminosugar strands cross-linked by short peptides. It forms the cell wall in bacteria surrounding the cytoplasmic membrane. The glycan strands are typically comprised of repeating N-acetylglucosamine (GlcNAc) and N-acetylmuramic acid (MurNAc) disaccharides. Each MurNAc is linked to a peptide of three to five amino acid residues. Disaccharide subunits are first assembled on the cytoplasmic side of the bacterial membrane on a polyisoprenoid anchor (lipid I and II). Polymerization of disaccharide subunits by transglycosylases and cross-linking of glycan strands by transpeptidases occur on the other side of the membrane. Bacterial cell wall biosynthesis inhibitors form a major class of antibiotics.
